Hexose metabolism in Enterococcus columbae DSM 7374 = ATCC 51263

Class: Carbohydrate metabolism. Proteins placed by automatic annotation (unreviewed entries).

Member: aldose 1-epimerase (EC 5.1.3.3). Genes: I568_02031 (S0KHY3), I568_02272 (S0KIY2)
  alpha-D-glucose = beta-D-glucose [RHEA:10264]
